# Protein modification > targeting peptide maturation > endomembrane system > gamma secretase complex > component PEN2

Organism: Arabidopsis thaliana
Source: MapMan bin assignment (MapMan store resource 532)

Genes assigned to this bin (1):
- AT5G09310 (gamma-secretase subunit)

Identifier: 18.11.1.5.3
Parent bin: Protein modification > targeting peptide maturation > endomembrane system > gamma secretase complex
